Organism: Cardamine hirsuta
Source: MapMan bin assignment (PLAZA 5.0)

Genes assigned to this bin (1):
- CARHR142840

MapMan bin: Protein translocation > chloroplast > thylakoid membrane SRP insertion system > SRP43-SRP54 transit complex > component cpSRP43
Identifier: 23.1.7.3.1
Parent bin: Protein translocation > chloroplast > thylakoid membrane SRP insertion system > SRP43-SRP54 transit complex
